# Protein modification > phosphorylation > protein serine/threonine phosphatase superfamily > PPM/PP2C Mn/Mg-dependent phosphatase families > clade J phosphatase

Organism: Daucus carota
Source: MapMan bin assignment (PLAZA 5.0)

Genes assigned to this bin (1):
- DCAR_012504

Identifier: 18.4.25.2.10
Parent bin: Protein modification > phosphorylation > protein serine/threonine phosphatase superfamily > PPM/PP2C Mn/Mg-dependent phosphatase families
